Gut microbiome atlas model msp_0320: Ascorbate and aldarate metabolism
Organism: unclassified Prevotella (metagenomic species pangenome msp_0320)
3 reactions.
The model file names no subsystems; reactions are grouped by the subsystem or pathway that their identifiers have in BiGG, VMH, KEGG or MetaCyc, so a group may be only a fragment of its pathway.

reaction | equation | compartment | EC | gene rule | PMID
rxn07486 | L-Ascorbate + H+ + Protein N-pros-phosphohistidine -> Protein histidine + L-Ascorbate 6-phosphate | cytosol | 2.7.1.69 | - | -
L-ascorbate 6-phosphate lactonase | H2O + L-Ascorbate 6-phosphate -> 3-keto-L-gulonate-6-phosphate | cytosol | 3.1.1.- | - | -
rxn07489 | H2O + L-Galactose 1-phosphate -> Phosphate + H+ + L-Galactose | cytosol | 3.1.3.- | - | -